CTP biosynthesis via de novo pathway in Pseudidiomarina halophila

Class: Pyrimidine metabolism. Proteins placed by automatic annotation (unreviewed entries).

Sub-pathway: UDP from UMP (UMPK route)
Step 1 of 1: UMP kinase (EC 2.7.4.22). Genes: pyrH (CWI69_02595, A0A432Y057)
  UMP + ATP = UDP + ADP [RHEA:24400]

Sub-pathway: CTP from UDP
Step 2 of 2: CTP synthase (glutamine hydrolyzing) (EC 6.3.4.2). Genes: pyrG (CWI69_02805, A0A432Y095)
  UTP + L-glutamine + ATP + H2O = CTP + L-glutamate + ADP + phosphate + 2 H(+) [RHEA:26426]
  L-glutamine + H2O = L-glutamate + NH4(+) [RHEA:15889]
  UTP + NH4(+) + ATP = CTP + ADP + phosphate + 2 H(+) [RHEA:16597]
